Quinolate metabolism in Oesophagostomum dentatum

Class: Secondary metabolite metabolism. Proteins placed by automatic annotation (unreviewed entries).

Member: aminocarboxymuconate-semialdehyde decarboxylase (EC 4.1.1.45). Genes: OESDEN_01292 (A0A0B1TMG4), OESDEN_01288 (A0A0B1TTI3)
  (2Z,4Z)-2-amino-3-carboxymuconate 6-semialdehyde + H(+) = 2-aminomuconate 6-semialdehyde + CO2 [RHEA:16557]
